MapMan bin: Photosynthesis > carbon dioxide-bicarbonate interconversion
Species: Lonicera japonica
Database: MapMan bin assignment (PLAZA 5.0)
Identifier: 1.5
Parent bin: Photosynthesis
Child terms with annotated genes: Photosynthesis > carbon dioxide-bicarbonate interconversion > alpha-type carbonic anhydrase (10); Photosynthesis > carbon dioxide-bicarbonate interconversion > beta-type carbonic anhydrase (5)

Photosynthesis > carbon dioxide-bicarbonate interconversion > alpha-type carbonic anhydrase (10):
Lj1A1125T59, Lj1A199G27, Lj1A199T26, Lj1A200T27, Lj1A200T28, Lj1A200T29, Lj1C1125T5, Lj2A118T30, Lj2A138T46, Lj3P990T28

Photosynthesis > carbon dioxide-bicarbonate interconversion > beta-type carbonic anhydrase (5):
- Lj5A231T50
- Lj9A348G58
- Lj7A592T42
- Lj5A124T69
- Lj6A806T50
